Vesicle trafficking > Golgi-ER retrograde trafficking > Coat protein I (COPI) coatomer machinery > coat protein complex > subunit alpha
Erigeron canadensis, MapMan bin assignment (PLAZA 5.0)

Identifier: 22.2.1.1.1
Parent bin: Vesicle trafficking > Golgi-ER retrograde trafficking > Coat protein I (COPI) coatomer machinery > coat protein complex

Genes assigned to this bin (3):
- ECA232G0179
- ECA236G0010
- ECA247G1031
